EMBL GEMs Agrobacterium vitis S4: Folate Metabolism
Organism: Agrobacterium vitis S4
11 reactions and 11 genes.
The model file names no subsystems; reactions are grouped by the subsystem or pathway that their identifiers have in BiGG, VMH, KEGG or MetaCyc, so a group may be only a fragment of its pathway.

reaction | equation | compartment | EC | gene rule | PMID
Alkaline phosphatase  Dihydroneopterin | 2-Amino-4-hydroxy-6-(erythro-1,2,3-trihydroxypropyl)dihydropteridine triphosphate + 3 H2O -> Dihydroneopterin + 2 H+ + 3 Phosphate | cytosol | 3.1.3.1 | WP_015914858.1 | -
Folate reductase | NADPH + Folate -> 7,8-Dihydrofolate + NADP+ | cytosol | 1.5.1.3 | WP_015916451.1 | -
Glycolaldehyde dehydrogenase | Glycolaldehyde + H2O + NAD+ -> Glycolate + 2 H+ + NADH | cytosol | 1.2.1.21 | WP_012653718.1 or WP_012653801.1 or WP_012654335.1 | -
Methylenetetrahydrofolate dehydrogenase (NADP) | 5,10-Methylenetetrahydrofolate + NADP+ <-> 5,10-Methenyltetrahydrofolate + NADPH | cytosol | 1.5.1.5 | WP_041696219.1 | -
Methenyltetrahydrofolate cyclohydrolase | H2O + 5,10-Methenyltetrahydrofolate <-> 10-Formyltetrahydrofolate + H+ | cytosol | 3.5.4.9 | WP_015916764.1 or WP_041696219.1 | -
Formyltetrahydrofolate deformylase | 10-Formyltetrahydrofolate + H2O -> Formate + H+ + 5,6,7,8-Tetrahydrofolate | cytosol | 3.5.1.10 | WP_012654270.1 | -
Formate-tetrahydrofolate ligase | ATP + Formate + 5,6,7,8-Tetrahydrofolate -> 10-Formyltetrahydrofolate + ADP + Phosphate | cytosol | 6.3.4.3 | WP_015916764.1 | -
Tetrahydrofolate aminomethyltransferase | H2O + 5,10-Methenyltetrahydrofolate -> 5-Formyltetrahydrofolate + H+ | cytosol | 2.1.2.10 | WP_015915578.1 | -
Aminomethyltransferase | 5-Formyltetrahydrofolate + H+ -> H2O + 5,10-Methenyltetrahydrofolate | cytosol | 2.1.2.10 | WP_015917039.1 | -
5,10-methylenetetrahydrofolate reductase (NADH) | 2 H+ + 5,10-Methylenetetrahydrofolate + NADH -> 5-Methyltetrahydrofolate + NAD+ | cytosol | 1.5.1.20 | WP_015916529.1 | -
5,10-methylenetetrahydrofolate reductase (NADH) | H+ + 5,10-Methylenetetrahydrofolate + NADH -> 5-Methyltetrahydrofolate + NAD+ | cytosol | 1.5.1.20 | WP_015916529.1 | -